Lipid IV(A) biosynthesis in Chryseobacterium taichungense

Class: Glycolipid biosynthesis. Proteins placed by automatic annotation (unreviewed entries).

Sub-pathway: lipid IV(A) from (3R)-3-hydroxytetradecanoyl-[acyl-carrier-protein] and UDP-N-acetyl-alpha-D-glucosamine
Step 2 of 6: UDP-3-O-acyl-N-acetylglucosamine deacetylase (EC 3.5.1.108); 3-hydroxyacyl-[acyl-carrier-protein] dehydratase (EC 4.2.1.59). Genes: fabZ (SAMN05421856_101207, A0A1H7VSG3)
  a UDP-3-O-[(3R)-3-hydroxyacyl]-N-acetyl-alpha-D-glucosamine + H2O = a UDP-3-O-[(3R)-3-hydroxyacyl]-alpha-D-glucosamine + acetate [RHEA:67816]
  a (3R)-hydroxyacyl-[ACP] = a (2E)-enoyl-[ACP] + H2O [RHEA:13097]
Step 6 of 6: tetraacyldisaccharide 4'-kinase (EC 2.7.1.130). Genes: lpxK (SAMN05421856_101541, A0A1H7W703)
  a lipid A disaccharide + ATP = a lipid IVA + ADP + H(+) [RHEA:67840]
